tetrahydrofolate biosynthesis II

Organism: Cucumis sativus
Source: CucumberCyc enzyme list, placed on PMN pathways by enzyme name (computationally predicted pathway/genome database)

Steps:
1. GTP + H2O => H+ + formate + 7,8-dihydroneopterin 3'-triphosphate (EC 3.5.4.16; GTP-CYCLOHYDRO-I-RXN)
   enzyme: GTP cyclohydrolase I, encoded by Cucsa.141930, Cucsa.078090
2. 7,8-dihydroneopterin 3'-triphosphate + H2O => H+ + 7,8-dihydroneopterin 3'-phosphate + diphosphate (EC 3.6.1.67; H2NEOPTERINP3PYROPHOSPHOHYDRO-RXN)
   enzyme: dihydroneopterin triphosphate diphosphatase, encoded by Cucsa.280810
3. 7,8-dihydroneopterin 3'-phosphate + H2O => D-erythro-7,8-dihydroneopterin + phosphate (EC 3.6.1; DIHYDRONEOPTERIN-MONO-P-DEPHOS-RXN)
   no enzyme is linked to this step in the database
4. D-erythro-7,8-dihydroneopterin => glycolaldehyde + 6-(hydroxymethyl)-7,8-dihydropterin (EC 4.1.2.25; H2NEOPTERINALDOL-RXN)
   enzyme: dihydroneopterin aldolase, encoded by Cucsa.093790
5. 6-(hydroxymethyl)-7,8-dihydropterin + ATP => H+ + (7,8-dihydropterin-6-yl)methyl diphosphate + AMP (EC 2.7.6.3; H2PTERIDINEPYROPHOSPHOKIN-RXN)
   enzyme: 2-amino-4-hydroxy-6-hydroxymethyldihydropteridine diphosphokinase, encoded by Cucsa.164830
6. chorismate + L-glutamine => 4-amino-4-deoxychorismate + L-glutamate (EC 2.6.1.85; PABASYN-RXN)
   enzyme: 4-amino-4-deoxychorismate synthase, encoded by Cucsa.308320
7. 4-amino-4-deoxychorismate => H+ + 4-aminobenzoate + pyruvate (EC 4.1.3.38; ADCLY-RXN)
   enzyme: aminodeoxychorismate lyase, encoded by Cucsa.122870, Cucsa.312660, Cucsa.165960
8. (7,8-dihydropterin-6-yl)methyl diphosphate + 4-aminobenzoate => 7,8-dihydropteroate + diphosphate (EC 2.5.1.15; H2PTEROATESYNTH-RXN)
   enzyme: dihydropteroate synthase, encoded by Cucsa.164830
   follows step 5
9. L-glutamate + 7,8-dihydropteroate + ATP => H+ + 7,8-dihydrofolate monoglutamate + phosphate + ADP (EC 6.3.2.12; DIHYDROFOLATESYNTH-RXN)
   enzyme: dihydrofolate synthetase, encoded by Cucsa.012920
10. a 7,8-dihydrofolate + NADPH + H+ => a tetrahydrofolate + NADP+ (EC 1.5.1.3; DIHYDROFOLATEREDUCT-RXN)
   enzyme: dihydrofolate reductase, encoded by Cucsa.337060, Cucsa.160360, Cucsa.160370, Cucsa.160350, Cucsa.109460
11. a tetrahydrofolate + L-glutamate + ATP => a tetrahydrofolate + ADP + phosphate (EC 6.3.2.17; FOLYLPOLYGLUTAMATESYNTH-RXN)
   enzyme: folylpoly-alpha-glutamate synthetase, encoded by Cucsa.338340, Cucsa.158990
12. 5,6,7,8-tetrahydrofolate + L-glutamate + ATP => 2 H+ + THF-L-glutamate + ADP + phosphate (EC 6.3.2.17; RXN-6102)
   enzyme: Tetrahydrofolate synthase, encoded by Cucsa.338340, Cucsa.158990
   follows step 10
13. UDP-α-D-glucose + 4-aminobenzoate => p-aminobenzoate-β-D-glucopyranosyl ester + UDP (RXN-6142)
   no enzyme is linked to this step in the database
   follows step 7
14. a 5,10-methenyltetrahydrofolate + H2O <=> an N10-formyltetrahydrofolate + H+ (EC 3.5.4.9; METHENYLTHFCYCLOHYDRO-RXN)
   enzyme: methenyltetrahydrofolate cyclohydrolase, encoded by Cucsa.247870, Cucsa.258190, Cucsa.097320
15. an N10-formyltetrahydrofolate + ADP + phosphate <=> a tetrahydrofolate + ATP + formate (EC 6.3.4.3; FORMATETHFLIG-RXN)
   enzyme: formate:tetrahydropteroylpolyglutamate ligase, encoded by Cucsa.142910

Genes (21): Cucsa.141930, Cucsa.078090, Cucsa.280810, Cucsa.093790, Cucsa.164830, Cucsa.308320, Cucsa.122870, Cucsa.312660, Cucsa.165960, Cucsa.012920, Cucsa.337060, Cucsa.160360, Cucsa.160370, Cucsa.160350, Cucsa.109460, Cucsa.338340, Cucsa.158990, Cucsa.247870, Cucsa.258190, Cucsa.097320, Cucsa.142910

Identifier: PWY-3742
Pathway class: Folate Biosynthesis
Evidence in the reference record: computational

Summary (from the reference record of this pathway):
General information: Tetrahydrofolate (vitamin B9) and its derivatives, commonly termed folates, are vital cofactors for enzymes mediating one-carbon-transfer reactions [PMID 9190084] [PMID 10785666]. Folates are involved in a wide range of key metabolic functions including the biosynthesis of methionine, purines, thymidylate and panthotenate. In plants folates are also involved in photorespiration, amino acid metabolism and chloroplastic protein biosynthesis [PMID 11960743] [PMID 12644692]. The fluxes through C1 pathways mediated by folates are especially high for methylated compounds such as the secondary metabolites lignin, alkaloids and betaines and for primary metabolites such as choline, pectine and chlorophyll [PMID 11337394]. Although the biosynthetic steps in microbial folate biosynthesis essentially mirror the plant variant several differences are noteworthy. In contrast to the bacteria pathway (superpathway of tetrahydrofolate biosynthesis and salvage) which predominantly takes place in the cytosol, the plant variant of tetrahydrofolate biosynthesis is split between three subcellular compartments [PMID 11960743]. Several plant enzymes involved in the tetrahydrofolate biosynthesis differ from their microbial counterparts with regard to functionality, regulation and composition [PMID 9190084] [PMID 14745019] [PMID 15500462]. Plants prefer the polyglutamylated forms of folates (compare folate polyglutamylation, folate polyglutamylation II) since the turnover rate of those compounds is markedly increased [PMID 9190084] and meets the high demands for folates as observed in plants [PMID 11960743]. In addition the conjugated forms of folate facilitate the retention of the vitamin within the cell and its subcellular compartments [PMID 1916088]. Bacteria, fungi, and plants synthesize folates de novo, but humans are unable to synthesize folate and need a dietary supply. Lack of folate is the most serious vitamin deficiency decease for humans and results in reduced DNA synthesis and cell division rate. Folates are, to a varying degree, all unstable, due to the oxidative cleavage into pteridine and pPABA glutamate moieties which is additionally promoted by light. The high demand for folate in fundamental metabolic processes and their chemical susceptibility to oxygen and light may be part of the difficulties to prevent folate deficiency even in highly developed countries and has aroused intensive research to genetically engineer the folate biosynthetic pathway. Special information: Folates are tripartite molecules and are made up of pterin, p-aminobenzoate (pABA) and glutamate moieties. In plants the pterin moiety is formed from GTP in the cytosol, which couples to pABA (synthesized in plastids) in mitochondria followed by subsequent glutamylation and reduction steps which may take place in cytosol, mitochondria and plastids [PMID 11960743] [PMID 11752472]. The one-carbon units are either attached to the N-5 of the pterin moiety, to the N-10 of the pAPA moiety or are brigded in between those two (e.g. 5,10-methenyl or methylene-THF). Increased efforts in research to unravel the plant folate biosynthesis have recently resulted in the cloning of the missing plant enzymes - aminodeoxychorismate synthase (ADCS) [PMID 14745019], aminodeoxychorismate lyase (ADC lyase) [PMID 15500462] and dihydroneopterin aldolase (DHN aldolase) [PMID 15107504] [PMID 15165863]completing the enzymatic steps in folate biosynthesis. In the pABA branch a reaction unique to plants has been identified, which reversibly converts pABA to its glucose ester by a cytosolic glucosyltransferase. It has been shown that most of the pAPA in plants exists as glucose ester. Although the physiological function of this reaction remains to be elucidated the glucose ester was proposed to be involved in storage and transportation processes of pAPA [PMID 12668665]. The complete set of folate enzymes is only present in mitochondria. However, the recent discovery that folylpolyglutamate synthases are present in cytosol, mitochondria and plastids with each of them encoded by a different gene in Arabidopsis thaliana [PMID 11752472] points to the fact that at least parts of the pathway can be carried out independently in those compartments. Interestingly, the enzyme hydrolyzing the polyglutamylated folates (γ-glutamyl hydrolase) has been found to be an extracellular enzyme in plants [PMID 8912628]. Consequently, the transport and exact conversion of folates and their derivatives within the different cell compartments and their regulation pattern remains to be clarified before successfully attempting the endeavor to genetically engineer this pathway.
